RNA processing > RNA modification > tRNA methylation > TRM7-TRM732/TRM734 tRNA cytidine/guanosine-methyltransferase complex > component TRM732
Medicago truncatula, MapMan bin assignment (PLAZA 5.0)

Identifier: 16.5.7.2.2
Parent bin: RNA processing > RNA modification > tRNA methylation > TRM7-TRM732/TRM734 tRNA cytidine/guanosine-methyltransferase complex

Genes assigned to this bin (1):
- Medtr6g011760
